# DNA replication - Epinephelus fuscoguttatus (brown-marbled grouper)
KEGG pathway efo03030
Organism: Epinephelus fuscoguttatus (brown-marbled grouper) (Eukaryotes > Animals > Fishes > other Teleostei)
Projected from a reference pathway through KEGG orthologs, so not all of it need apply to this organism.
Class: Genetic Information Processing > Replication and repair

Genes
mcm5 (125879074): DNA replication licensing factor MCM5 [K02209; EC 5.6.2.3]
mcm7 (125894777): DNA replication licensing factor MCM7 isoform X1 [K02210; EC 5.6.2.3]
mcm4 (125902516): DNA replication licensing factor MCM4 [K02212; EC 5.6.2.3]
pola1 (125881773): DNA polymerase alpha subunit A [K02320; EC 2.7.7.7]
pola2 (125894861): DNA polymerase alpha subunit B [K02321]
pole (125890708): DNA polymerase epsilon catalytic subunit A isoform X1 [K02324; EC 2.7.7.7]
pole2 (125901045): DNA polymerase epsilon subunit 2 [K02325; EC 2.7.7.7]
pole3 (125881226): DNA polymerase epsilon subunit 3 [K02326; EC 2.7.7.7]
pold1 (125880003): DNA polymerase delta catalytic subunit isoform X1 [K02327; EC 2.7.7.7]
pold2 (125889786): DNA polymerase delta subunit 2 [K02328]
mcm2 (125902374): DNA replication licensing factor MCM2 [K02540; EC 5.6.2.3]
mcm3 (125897362): DNA replication licensing factor MCM3 [K02541; EC 5.6.2.3]
mcm6 (125902657): DNA replication licensing factor MCM6 [K02542; EC 5.6.2.3]
prim1 (125891444): DNA primase small subunit [K02684; EC 2.7.7.102]
prim2 (125903909): DNA primase large subunit [K02685]
ssbp1 (125883114): single-strand DNA-binding protein [K03111]
rnaseh1 (125896948): ribonuclease HI [K03469; EC 3.1.26.4]
pold3 (125901653): DNA polymerase delta subunit 3 [K03504]
pold4 (125885619): DNA polymerase delta subunit 4 isoform X1 [K03505]
pole4 (125895506): DNA polymerase epsilon subunit 4 [K03506; EC 2.7.7.7]
fen1 (125881768): flap endonuclease 1 [K04799; EC 3.1.-.-]
zgc:110269 (125902146): probable flap endonuclease 1 homolog [K04799; EC 3.1.-.-]
pcna (125890677): proliferating cell nuclear antigen [K04802]
rpa1 (125889308): replication protein A 70 kDa DNA-binding subunit [K07466]
125898312: replication protein A 70 kDa DNA-binding subunit-like [K07466]
rpa2 (125893591): replication factor A2 [K10739]
125904791: replication factor A2 [K10739]
rpa3 (125905024): replication factor A3 [K10740]
dna2 (125881804): DNA replication ATP-dependent helicase/nuclease Dna2 [K10742; EC 5.6.2.3, 3.1.-.-]
rnaseh2a (125886404): ribonuclease H2 subunit A [K10743; EC 3.1.26.4]
rnaseh2b (125899894): ribonuclease H2 subunit B [K10744]
rnaseh2c (125894653): ribonuclease H2 subunit C [K10745]
lig1 (125902338): DNA ligase 1 [K10747; EC 6.5.1.1, 6.5.1.6, 6.5.1.7]
rfc1 (125886444): replication factor C subunit 1 [K10754]
rfc2 (125892264): replication factor C subunit 2 [K10755]
rfc4 (125895892): replication factor C subunit 4 [K10755]
rfc5 (125890134): replication factor C subunit 5 [K10756]
rfc3 (125898493): replication factor C subunit 3 [K10756]
